Organism: Spirodela polyrhiza
Source: MapMan bin assignment (MapMan store resource 545)

Genes assigned to this bin (2):
- spipo7g0028400
- spipo5g0046900

MapMan bin: Vesicle trafficking > endocytic trafficking > ESCRT-mediated sorting > VPS4-VTA1 ESCRT-disassembly complex > ATPase component VPS4/SKD1
Identifier: 22.3.1.4.1
Parent bin: Vesicle trafficking > endocytic trafficking > ESCRT-mediated sorting > VPS4-VTA1 ESCRT-disassembly complex
